FMN biosynthesis in Pigmentiphaga humi

Class: Cofactor biosynthesis. Proteins placed by automatic annotation (unreviewed entries).

Sub-pathway: FMN from riboflavin (ATP route)
Step 1 of 1: riboflavin kinase (EC 2.7.1.26); FAD synthase (EC 2.7.7.2). Genes: ribF (PIGHUM_03349, A0A3P4B6H5)
  riboflavin + ATP = FMN + ADP + H(+) [RHEA:14357]
  FMN + ATP + H(+) = FAD + diphosphate [RHEA:17237]
